Organism: Saccharomyces cerevisiae S288C

Components:
1. POL4 (DNA polymerase IV, UniProt P25615)
2. RHO5 (GTP-binding protein RHO5, UniProt P53879)

Evidence: machine learning method evidence used in automatic assertion (ECO:0008004)

Complex: Predicted complex POL4-RHO5
Complex Portal accession: CPX-26904